Riboflavin metabolism in Mesorhizobium amorphae CCNWGS0123
Subsystem of KBase model GCF_001686985.1, a genome-scale metabolic model of Mesorhizobium amorphae CCNWGS0123. It holds 9 reactions and 6 genes.
The model file names no subsystems; reactions are grouped by the subsystem or pathway that their identifiers have in BiGG, VMH, KEGG or MetaCyc, so a group may be only a fragment of its pathway.

reaction | equation | compartment | EC | gene rule | PMID
rxn05040_c0: D-ribulose 5-phosphate formate-lyase (L-3,4-dihydroxybutan-2-one 4-phosphate-forming) | D-Ribulose5-phosphate => Formate + H+ + 3-4-dihydroxy-2-butanone4-phosphate | cytosol | 4.1.99.12 | A6B35_RS11790 | -
rxn03080_c0: 5-amino-6-(D-ribitylamino)uracil butanedionetransferase | 4--1-D-Ribitylamino-5-aminouracil + 3-4-dihydroxy-2-butanone4-phosphate <=> 2 H2O + Phosphate + H+ + 6-7-Dimethyl-8--1-D-ribityllumazine | cytosol | 2.5.1.78 | A6B35_RS11015 and A6B35_RS17200 | -
rxn00048_c0: 6,7-Dimethyl-8-(1-D-ribityl)lumazine:6,7-dimethyl-8-(1-D-ribityl)lumazine 2,3-butanediyltransferase | H+ + 2 6-7-Dimethyl-8--1-D-ribityllumazine => Riboflavin + 4--1-D-Ribitylamino-5-aminouracil | cytosol | 2.5.1.9 | A6B35_RS17195 | -
rxn00392_c0: ATP:riboflavin 5'-phosphotransferase | ATP + Riboflavin <=> ADP + FMN + H+ | cytosol | 2.7.1.26 | A6B35_RS16185 | -
rxn00122_c0: ATP:FMN adenylyltransferase | ATP + FMN => PPi + FAD | cytosol | 2.7.7.2 | A6B35_RS16185 | -
rxn00300_c0: GTP 7,8-8,9-dihydrolase (diphosphate-forming) | 3 H2O + GTP => PPi + Formate + 3 H+ + 2,5-Diamino-6-(5'-phosphoribosylamino)-4-pyrimidineone | cytosol | 3.5.4.25 | A6B35_RS11790 | -
rxn02475_c0: 2,5-Diamino-6-hydroxy-4-(5-phosphoribosylamino)-pyrimidine 2-aminohydrolase | H2O + H+ + 2,5-Diamino-6-(5'-phosphoribosylamino)-4-pyrimidineone => NH3 + 5-Amino-6--5-phosphoribosylaminouracil | cytosol | 3.5.4.26 | A6B35_RS17190 | -
rxn02474_c0: 5-amino-6-(5-phosphoribitylamino)uracil:NADP+ 1'-oxidoreductase | NADP + 5-Amino-6--5-phosphoribitylaminouracil <=> NADPH + H+ + 5-Amino-6--5-phosphoribosylaminouracil | cytosol | 1.1.1.193 | A6B35_RS17190 | -
rxn05039_c0: pyrimidine phosphatase | H2O + 5-Amino-6--5-phosphoribitylaminouracil => Phosphate + 4--1-D-Ribitylamino-5-aminouracil | cytosol | 3.1.3.-, 3.1.3.104 | - | -

Genes: A6B35_RS11790, A6B35_RS16185, A6B35_RS11015, A6B35_RS17200, A6B35_RS17195, A6B35_RS17190